Nicotinate and nicotinamide metabolism - Fretibacter rubidus
KEGG pathway frb00760
Organism: Fretibacter rubidus (Prokaryotes > Bacteria > Alphaproteobacteria > Fretibacter)
Derived from the reference map by orthology, which does not show that the pathway is active here.
Only part of this genome's gene assignments is listed here.
Class: Metabolism > Metabolism of cofactors and vitamins

Reactions:
* Iminoaspartate => Quinolinate. Quinolinate + 2 H2O + Orthophosphate <=> Iminoaspartate + Glycerone phosphate (R04292, EC 2.5.1.72). Catalysed by quinolinate synthase: nadA (AB6B37_00800).
* Quinolinate => Nicotinate D-ribonucleotide. Nicotinate D-ribonucleotide + Diphosphate + CO2 <=> Quinolinate + 5-Phospho-alpha-D-ribose 1-diphosphate (R03348, EC 2.4.2.19). Catalysed by nicotinate-nucleotide pyrophosphorylase (carboxylating): nadC (AB6B37_00780).
* Succinate semialdehyde => Succinate. Succinate semialdehyde + NAD+ + H2O <=> Succinate + NADH + H+ (R00713, EC 1.2.1.16). Catalysed by succinate-semialdehyde dehydrogenase / glutarate-semialdehyde dehydrogenase: AB6B37_06930.
* Succinate semialdehyde => Succinate. Succinate semialdehyde + NADP+ + H2O <=> Succinate + NADPH + H+ (R00714, EC 1.2.1.16, 1.2.1.79). Catalysed by succinate-semialdehyde dehydrogenase / glutarate-semialdehyde dehydrogenase: AB6B37_06930.
* Nicotinate D-ribonucleotide => Nicotinate D-ribonucleoside. Nicotinate D-ribonucleotide + H2O <=> Nicotinate D-ribonucleoside + Orthophosphate (R03346, EC 3.1.3.5). Catalysed by 5'/3'-nucleotidase: surE (AB6B37_09315).
* Deamino-NAD+ => Nicotinate D-ribonucleotide. Deamino-NAD+ + H2O <=> AMP + Nicotinate D-ribonucleotide (R03004, EC 3.6.1.22, 3.6.1.9). Catalysed by NAD+ diphosphatase: nudC (AB6B37_12315); nucleoside triphosphate diphosphatase: mazG (AB6B37_04900).
* NAD+ => Nicotinamide D-ribonucleotide. NAD+ + H2O <=> AMP + Nicotinamide D-ribonucleotide (R00103, EC 3.6.1.22, 3.6.1.9). Catalysed by NAD+ diphosphatase: nudC; nucleoside triphosphate diphosphatase: mazG.
* Nicotinamide D-ribonucleotide => Nicotinamide-beta-riboside. Nicotinamide D-ribonucleotide + H2O <=> Nicotinamide-beta-riboside + Orthophosphate (R02323, EC 3.1.3.5). Catalysed by 5'/3'-nucleotidase: surE.
